Glycerophospholipid metabolism in Enorma massiliensis ERR1022365 (part 2 of 2)
Subsystem of AGORA2 Enorma massiliensis ERR1022365, a genome-scale metabolic model of Enorma massiliensis ERR1022365, version 2.01. It holds 141 reactions and 14 genes.

- CDP-1,2-diisotetradecanoylglycerol (12-methyl-tridecanoyl, iso-C14) + Glycerol 3-phosphate → CMP + H+ + Phosphatidylglycerophosphate (12-methyltridecanoyl, iso-C14) in the cytosol. isotetradecanoyl-CDPdiacylglycerolsn-glycerol-3-phosphate 3-phosphatidyltransferase (EC 2.7.8.5), encoded by ERR1022365.contigs.RAST.CDS.1919 or ERR1022365.contigs.RAST.CDS.1943. MetaNetX MNXR28718.
- Glycerol 3-phosphate + H+ + fa3coa,Iso-C15:0 CoA Isopentadecanoyl-CoA → 1-isopentadecanoyl-sn-glycerol 3-phosphate (13-methyl-tetradecanoyl, iso-C15) + CoA in the cytosol. isopentadecanoyl-glycerol-3-phosphate O-acyltransferase (EC 2.3.1.15), encoded by ERR1022365.contigs.RAST.CDS.476 and ERR1022365.contigs.RAST.CDS.1950. MetaNetX MNXR28665.
- 1-isopentadecanoyl-sn-glycerol 3-phosphate (13-methyl-tetradecanoyl, iso-C15) + fa3coa,Iso-C15:0 CoA Isopentadecanoyl-CoA → CoA + H+ + 1,2-diisopentadecanoyl-sn-glycerol 3-phosphate (13-methyl-tetradecanoyl, iso-C15) in the cytosol. isopentadecanoyl-1-acylglycerol-3-phosphate O-acyltransferase (EC 2.3.1.51), encoded by ERR1022365.contigs.RAST.CDS.1954. MetaNetX MNXR28674.
- CTP + H+ + 1,2-diisopentadecanoyl-sn-glycerol 3-phosphate (13-methyl-tetradecanoyl, iso-C15) → CDP-1,2-diisopentadecanoylglycerol (13-methyl-tetradecanoyl, iso-C15) + Diphosphate in the cytosol. isopentadecanoyl-phosphatidate cytidylyltransferase (EC 2.7.7.41), encoded by ERR1022365.contigs.RAST.CDS.1966. MetaNetX MNXR80504.
- CDP-1,2-diisopentadecanoylglycerol (13-methyl-tetradecanoyl, iso-C15) + Glycerol 3-phosphate → CMP + H+ + Phosphatidylglycerophosphate (13-methyltetradecanoyl, iso-C15) in the cytosol. isopentadecanoyl-CDPdiacylglycerolsn-glycerol-3-phosphate 3-phosphatidyltransferase (EC 2.7.8.5), encoded by ERR1022365.contigs.RAST.CDS.1943 or ERR1022365.contigs.RAST.CDS.1919. MetaNetX MNXR28719.
- Glycerol 3-phosphate + H+ + fa6coa,Iso-C16:0 CoA Isohexadecanoyl-CoA → 1-isohexadecanoyl-sn-glycerol 3-phosphate (14-methyl-pentadecanoyl, iso-C16) + CoA in the cytosol. isohexadecanoyl-glycerol-3-phosphate O-acyltransferase (EC 2.3.1.15), encoded by ERR1022365.contigs.RAST.CDS.476 and ERR1022365.contigs.RAST.CDS.1950. MetaNetX MNXR28667.
- 1-isohexadecanoyl-sn-glycerol 3-phosphate (14-methyl-pentadecanoyl, iso-C16) + fa6coa,Iso-C16:0 CoA Isohexadecanoyl-CoA → CoA + H+ + 1,2-diisohexadecanoyl-sn-glycerol 3-phosphate (14-methyl-pentadecanoyl, iso-C16) in the cytosol. isohexadecanoyl-1-acylglycerol-3-phosphate O-acyltransferase (EC 2.3.1.51), encoded by ERR1022365.contigs.RAST.CDS.1954. MetaNetX MNXR28676.
- CTP + H+ + 1,2-diisohexadecanoyl-sn-glycerol 3-phosphate (14-methyl-pentadecanoyl, iso-C16) → CDP-1,2-diisohexadecanoylglycerol (14-methyl-pentadecanoyl, iso-C16) + Diphosphate in the cytosol. isohexadecanoyl-phosphatidate cytidylyltransferase (EC 2.7.7.41), encoded by ERR1022365.contigs.RAST.CDS.1966. MetaNetX MNXR80506.
- CDP-1,2-diisohexadecanoylglycerol (14-methyl-pentadecanoyl, iso-C16) + Glycerol 3-phosphate → CMP + H+ + Phosphatidylglycerophosphate (14-methylpentadecanoyl, iso-C16) in the cytosol. isohexadecanoyl-CDPdiacylglycerolsn-glycerol-3-phosphate 3-phosphatidyltransferase (EC 2.7.8.5), encoded by ERR1022365.contigs.RAST.CDS.1943 or ERR1022365.contigs.RAST.CDS.1919. MetaNetX MNXR28721.
- Glycerol 3-phosphate + fa11coa, Iso-C17:0 CoA Isoheptadecanoyl-CoA → 1-isoheptadecanoyl-sn-glycerol 3-phosphate (15-methyl-hexadecanoyl, iso-C17) + CoA in the cytosol. isoheptadecanoyl-glycerol-3-phosphate O-acyltransferase (EC 2.3.1.15), encoded by ERR1022365.contigs.RAST.CDS.1950 and ERR1022365.contigs.RAST.CDS.476. MetaNetX MNXR28662.
- 1-isoheptadecanoyl-sn-glycerol 3-phosphate (15-methyl-hexadecanoyl, iso-C17) + fa11coa, Iso-C17:0 CoA Isoheptadecanoyl-CoA → CoA + 1,2-diisoheptadecanoyl-sn-glycerol 3-phosphate (15-methyl-hexadecanoyl, iso-C17) in the cytosol. isoheptadecanoyl-1-acylglycerol-3-phosphate O-acyltransferase (EC 2.3.1.51), encoded by ERR1022365.contigs.RAST.CDS.1954. MetaNetX MNXR28672.
- CTP + H+ + 1,2-diisoheptadecanoyl-sn-glycerol 3-phosphate (15-methyl-hexadecanoyl, iso-C17) → CDP-1,2-diisoheptadecanoylglycerol (15-methyl-hexadecanoyl, iso-C17) + Diphosphate in the cytosol. isoheptadecanoyl-phosphatidate cytidylyltransferase (EC 2.7.7.41), encoded by ERR1022365.contigs.RAST.CDS.1966. MetaNetX MNXR80501.
- CDP-1,2-diisoheptadecanoylglycerol (15-methyl-hexadecanoyl, iso-C17) + Glycerol 3-phosphate → CMP + H+ + Phosphatidylglycerophosphate (15-methyl-hexadecanoyl, iso-C17) in the cytosol. isoheptadecanoyl-CDPdiacylglycerolsn-glycerol-3-phosphate 3-phosphatidyltransferase (EC 2.7.8.5), encoded by ERR1022365.contigs.RAST.CDS.1919 or ERR1022365.contigs.RAST.CDS.1943. MetaNetX MNXR28716.
- H2O + Phosphatidylglycerophosphate (15-methyl-hexadecanoyl, iso-C17) → Phosphatidylglycerol (15-methyl-hexadecanoyl, iso-C17) + phosphate in the cytosol. isoheptadecanoyl-Phosphatidylglycerophosphate phosphohydrolase (EC 3.1.3.27), no gene assigned. MetaNetX MNXR28722.
- CDP-1,2-diisoheptadecanoylglycerol (15-methyl-hexadecanoyl, iso-C17) + L-serine → CMP + H+ + Phosphatidylserine (15-methyl-hexadecanoyl, iso-C17) in the cytosol. isoheptadecanoyl-CDPdiacylglycerol-serine O-phosphatidyltransferase (EC 2.7.8.8), no gene assigned. MetaNetX MNXR28683.
- H+ + Phosphatidylserine (15-methyl-hexadecanoyl, iso-C17) → CO2 + Phosphatidylethanolamine (15-methyl-hexadecanoyl, iso-C17) in the cytosol. isoheptadecanoyl-phosphatidylserine decarboxylase (EC 4.1.1.65), no gene assigned. MetaNetX MNXR28689.
- CTP + Glycerol 3-phosphate + H+ → CDPglycerol + Diphosphate in the cytosol. glycerol-3-phosphate cytidylyltransferase (EC 2.7.7.39), no gene assigned. MetaNetX MNXR99874.
- Glycerol 3-phosphate + NAD+ ⇌ Dihydroxyacetone phosphate + H+ + NADH in the cytosol. Glycerol-3-Phosphate Dehydrogenase (NAD) (EC 1.1.1.94), encoded by ERR1022365.contigs.RAST.CDS.1949. MetaNetX MNXR2438.
- Dihydroxyacetone phosphate + H2O → glycerone + phosphate in the cytosol. Alkaline Phosphatase (EC 3.1.3.1), encoded by ERR1022365.contigs.RAST.CDS.391. MetaNetX MNXR662.
- Glycerol 3-phosphate + NADP+ → Dihydroxyacetone phosphate + H+ + NADPH in the cytosol. glycerol-3-phosphate dehydrogenase (NADP) (EC 1.1.1.94), encoded by ERR1022365.contigs.RAST.CDS.1949. Rhea 11099; KEGG R00844; MetaNetX MNXR99877.
- CDP-1,2-dioctadecanoylglycerol + L-serine → CMP + H+ + phosphatidylserine (dioctadecanoyl, n-C18:0) in the cytosol. Phosphatidylserine syntase (n-C18:0) (EC 2.7.8.8), no gene assigned. MetaNetX MNXR69817.
- H+ + phosphatidylserine (dioctadecanoyl, n-C18:0) → CO2 + phosphatidylethanolamine (dioctadecanoyl, n-C18:0) in the cytosol. Phosphatidylserine decarboxylase (n-C18:0) (EC 4.1.1.65), no gene assigned. MetaNetX MNXR69806.
- Acetyl-CoA + H2O + 2,3,4,5-Tetrahydrodipicolinate ⇌ N Acetyl L 2 amino 6 oxopimelate + CoA in the cytosol. apolipoprotein N acyl transferase (EC 2.3.1.-), encoded by ERR1022365.contigs.RAST.CDS.750. MetaNetX MNXR7835.
- 1,2-Diacyl-sn-glycerol (didodecanoyl, n-C12:0) + ATP → ADP + H+ + 1,2-didodecanoyl-sn-glycerol 3-phosphate in the cytosol. diacylglycerol kinase (n-C12:0) (EC 2.7.1.107), encoded by ERR1022365.contigs.RAST.CDS.1909. MetaNetX MNXR94179.
- 1,2-Diacyl-sn-glycerol (ditetradecanoyl, n-C14:0) + ATP → ADP + H+ + 1,2-ditetradecanoyl-sn-glycerol 3-phosphate in the cytosol. diacylglycerol kinase (n-C14:0) (EC 2.7.1.107), encoded by ERR1022365.contigs.RAST.CDS.1909. MetaNetX MNXR94180.
- 1,2-Diacyl-sn-glycerol (ditetradec-7-enoyl, n-C14:1) + ATP → ADP + H+ + 1,2-ditetradec-7-enoyl-sn-glycerol 3-phosphate in the cytosol. diacylglycerol kinase (n-C14:1) (EC 2.7.1.107), encoded by ERR1022365.contigs.RAST.CDS.1909. MetaNetX MNXR94181.
- 1,2-Diacyl-sn-glycerol (dihexadecanoyl, n-C16:0) + ATP → ADP + H+ + 1,2-dihexadecanoyl-sn-glycerol 3-phosphate in the cytosol. diacylglycerol kinase (n-C16:0) (EC 2.7.1.107), encoded by ERR1022365.contigs.RAST.CDS.1909. MetaNetX MNXR82117.
- 1,2-Diacyl-sn-glycerol (dihexadec-9-enoyl, n-C16:1) + ATP → ADP + H+ + 1,2-dihexadec-9-enoyl-sn-glycerol 3-phosphate in the cytosol. diacylglycerol kinase (n-C16:1) (EC 2.7.1.107), encoded by ERR1022365.contigs.RAST.CDS.1909. MetaNetX MNXR94182.
- 1,2-Diacyl-sn-glycerol (dioctadecanoyl, n-C18:0) + ATP → ADP + H+ + 1,2-dioctadecanoyl-sn-glycerol 3-phosphate in the cytosol. diacylglycerol kinase (n-C18:0) (EC 2.7.1.107), encoded by ERR1022365.contigs.RAST.CDS.1909. MetaNetX MNXR94183.
- 1,2-Diacyl-sn-glycerol (dioctadec-11-enoyl, n-C18:1) + ATP → ADP + H+ + 1,2-dioctadec-11-enoyl-sn-glycerol 3-phosphate in the cytosol. diacylglycerol kinase (n-C18:1) (EC 2.7.1.107), encoded by ERR1022365.contigs.RAST.CDS.1909. MetaNetX MNXR94184.
- 1,2-Dianteisoheptadecanoyl-sn-glycerol + ATP → ADP + H+ + 1,2-dianteisoheptadecanoyl-sn-glycerol 3-phosphate (14-methyl-hexadecanoyl, anteiso-C17) in the cytosol. anteisoheptadecanoyl-Diacylglycerol kinase (EC 2.7.1.107), encoded by ERR1022365.contigs.RAST.CDS.1909. MetaNetX MNXR28711.
- 1,2-Dianteisopentadecanoyl-sn-glycerol + ATP → ADP + H+ + 1,2-dianteisopentadecanoyl-sn-glycerol 3-phosphate (12-methyl-tetradecanoyl, anteiso-C15) in the cytosol. anteisopentadecanoyl-Diacylglycerol kinase (EC 2.7.1.107), encoded by ERR1022365.contigs.RAST.CDS.1909. MetaNetX MNXR28714.
- 1,2-Diisoheptadecanoyl-sn-glycerol + ATP → ADP + H+ + 1,2-diisoheptadecanoyl-sn-glycerol 3-phosphate (15-methyl-hexadecanoyl, iso-C17) in the cytosol. isoheptadecanoyl-Diacylglycerol kinase (EC 2.7.1.107), encoded by ERR1022365.contigs.RAST.CDS.1909. MetaNetX MNXR28710.
- 1,2-Diisohexadecanoyl-sn-glycerol + ATP → ADP + H+ + 1,2-diisohexadecanoyl-sn-glycerol 3-phosphate (14-methyl-pentadecanoyl, iso-C16) in the cytosol. isohexadecanoyl-Diacylglycerol kinase (EC 2.7.1.107), encoded by ERR1022365.contigs.RAST.CDS.1909. MetaNetX MNXR28715.
- 1,2-Diisopentadecanoyl-sn-glycerol + ATP → ADP + H+ + 1,2-diisopentadecanoyl-sn-glycerol 3-phosphate (13-methyl-tetradecanoyl, iso-C15) in the cytosol. isopentadecanoyl-Diacylglycerol kinase (EC 2.7.1.107), encoded by ERR1022365.contigs.RAST.CDS.1909. MetaNetX MNXR28713.
- 1,2-Diisotetradecanoyl-sn-glycerol + ATP → ADP + H+ + 1,2-diisotetradecanoyl-sn-glycerol 3-phosphate (12-methyl-tridecanoyl, iso-C14) in the cytosol. isotetradecanoyl-Diacylglycerol kinase (EC 2.7.1.107), encoded by ERR1022365.contigs.RAST.CDS.1909. MetaNetX MNXR28712.
- 1-Acyl-sn-glycero-3-phosphoethanolamine (n-C12:0) + H2O → laurate + sn-Glycero-3-phosphoethanolamine + H+ in the cytosol. Lysophospholipase L1 (2-acylglycerophosphoethanolamine, n-C12:0) (EC 3.1.1.5), encoded by ERR1022365.contigs.RAST.CDS.691. MetaNetX MNXR94194.
- 1-Acyl-sn-glycero-3-phosphoethanolamine (n-C14:0) + H2O → sn-Glycero-3-phosphoethanolamine + H+ + tetradecanoate (n-C14:0) in the cytosol. Lysophospholipase L1 (2-acylglycerophosphoethanolamine, n-C14:0) (EC 3.1.1.5), encoded by ERR1022365.contigs.RAST.CDS.691. MetaNetX MNXR3277.
- 1-Acyl-sn-glycero-3-phosphoethanolamine (n-C14:1) + H2O → sn-Glycero-3-phosphoethanolamine + H+ + tetradecenoate (n-C14:1) in the cytosol. Lysophospholipase L1 (2-acylglycerophosphoethanolamine, n-C14:1) (EC 3.1.1.5), encoded by ERR1022365.contigs.RAST.CDS.691. MetaNetX MNXR94195.
- 1-Acyl-sn-glycero-3-phosphoethanolamine (n-C16:0) + H2O → sn-Glycero-3-phosphoethanolamine + H+ + Hexadecanoate (n-C16:0) in the cytosol. Lysophospholipase L1 (2-acylglycerophosphoethanolamine, n-C16:0) (EC 3.1.1.5), encoded by ERR1022365.contigs.RAST.CDS.691. MetaNetX MNXR3279.
- 1-Acyl-sn-glycero-3-phosphoethanolamine (n-C16:1) + H2O → sn-Glycero-3-phosphoethanolamine + H+ + Hexadecenoate (n-C16:1) in the cytosol. Lysophospholipase L1 (2-acylglycerophosphoethanolamine, n-C16:1) (EC 3.1.1.5), encoded by ERR1022365.contigs.RAST.CDS.691. MetaNetX MNXR94196.
- 1-Acyl-sn-glycero-3-phosphoethanolamine (n-C18:0) + H2O → sn-Glycero-3-phosphoethanolamine + H+ + octadecanoate (n-C18:0) in the cytosol. Lysophospholipase L1 (2-acylglycerophosphoethanolamine, n-C18:0) (EC 3.1.1.5), encoded by ERR1022365.contigs.RAST.CDS.691. MetaNetX MNXR80382.
- 1-Acyl-sn-glycero-3-phosphoethanolamine (n-C18:1) + H2O → sn-Glycero-3-phosphoethanolamine + H+ + octadecenoate (n-C18:1) in the cytosol. Lysophospholipase L1 (2-acylglycerophosphoethanolamine, n-C18:1) (EC 3.1.1.5), encoded by ERR1022365.contigs.RAST.CDS.691. MetaNetX MNXR80383.
- 1-Acyl-sn-glycero-3-phosphoglycerol (n-C12:0) + H2O → laurate + Glycerophosphoglycerol + H+ in the cytosol. Lysophospholipase L1 (2-acylglycerophosphoglycerol, n-C12:0) (EC 3.1.1.5), encoded by ERR1022365.contigs.RAST.CDS.691. MetaNetX MNXR94197.
- 1-Acyl-sn-glycero-3-phosphoglycerol (n-C14:0) + H2O → Glycerophosphoglycerol + H+ + tetradecanoate (n-C14:0) in the cytosol. Lysophospholipase L1 (2-acylglycerophosphoglycerol, n-C14:0) (EC 3.1.1.5), encoded by ERR1022365.contigs.RAST.CDS.691. MetaNetX MNXR94198.
- 1-Acyl-sn-glycero-3-phosphoglycerol (n-C14:1) + H2O → Glycerophosphoglycerol + H+ + tetradecenoate (n-C14:1) in the cytosol. Lysophospholipase L1 (2-acylglycerophosphoglycerol, n-C14:1) (EC 3.1.1.5), encoded by ERR1022365.contigs.RAST.CDS.691. MetaNetX MNXR94199.
- 1-Acyl-sn-glycero-3-phosphoglycerol (n-C16:0) + H2O → Glycerophosphoglycerol + H+ + Hexadecanoate (n-C16:0) in the cytosol. Lysophospholipase L1 (2-acylglycerophosphoglycerol, n-C16:0) (EC 3.1.1.5), encoded by ERR1022365.contigs.RAST.CDS.691. MetaNetX MNXR94200.
- 1-Acyl-sn-glycero-3-phosphoglycerol (n-C16:1) + H2O → Glycerophosphoglycerol + H+ + Hexadecenoate (n-C16:1) in the cytosol. Lysophospholipase L1 (2-acylglycerophosphoglycerol, n-C16:1) (EC 3.1.1.5), encoded by ERR1022365.contigs.RAST.CDS.691. MetaNetX MNXR94201.
- 1-Acyl-sn-glycero-3-phosphoglycerol (n-C18:0) + H2O → Glycerophosphoglycerol + H+ + octadecanoate (n-C18:0) in the cytosol. Lysophospholipase L1 (2-acylglycerophosphoglycerol, n-C18:0) (EC 3.1.1.5), encoded by ERR1022365.contigs.RAST.CDS.691. MetaNetX MNXR94202.
- 1-Acyl-sn-glycero-3-phosphoglycerol (n-C18:1) + H2O → Glycerophosphoglycerol + H+ + octadecenoate (n-C18:1) in the cytosol. Lysophospholipase L1 (2-acylglycerophosphoglycerol, n-C18:1) (EC 3.1.1.5), encoded by ERR1022365.contigs.RAST.CDS.691. MetaNetX MNXR69346.
- 2-dodecanoyl-sn-glycerol 3-phosphate + H2O → laurate + Glycerol 3-phosphate + 2 H+ in the cytosol. Lysophospholipase L2 (2-acylglycerophosphotidate, n-C12:0) (EC 3.1.1.5), encoded by ERR1022365.contigs.RAST.CDS.691. MetaNetX MNXR69347.
- 2-tetradecanoyl-sn-glycerol 3-phosphate + H2O → Glycerol 3-phosphate + 2 H+ + tetradecanoate (n-C14:0) in the cytosol. Lysophospholipase L2 (2-acylglycerophosphotidate, n-C14:0) (EC 3.1.1.5), encoded by ERR1022365.contigs.RAST.CDS.691. MetaNetX MNXR69348.
- 2-tetradec-7-enoyl-sn-glycerol 3-phosphate + H2O → Glycerol 3-phosphate + 2 H+ + tetradecenoate (n-C14:1) in the cytosol. Lysophospholipase L2 (2-acylglycerophosphotidate, n-C14:1) (EC 3.1.1.5), encoded by ERR1022365.contigs.RAST.CDS.691. MetaNetX MNXR69349.
- 2-hexadecanoyl-sn-glycerol 3-phosphate + H2O → Glycerol 3-phosphate + 2 H+ + Hexadecanoate (n-C16:0) in the cytosol. Lysophospholipase L2 (2-acylglycerophosphotidate, n-C16:0) (EC 3.1.1.5), encoded by ERR1022365.contigs.RAST.CDS.691. MetaNetX MNXR83224.
- 2-hexadec-9-enoyl-sn-glycerol 3-phosphate + H2O → Glycerol 3-phosphate + 2 H+ + Hexadecenoate (n-C16:1) in the cytosol. Lysophospholipase L2 (2-acylglycerophosphotidate, n-C16:1) (EC 3.1.1.5), encoded by ERR1022365.contigs.RAST.CDS.691. MetaNetX MNXR80385.
- 2-octadecanoyl-sn-glycerol 3-phosphate + H2O → Glycerol 3-phosphate + 2 H+ + octadecanoate (n-C18:0) in the cytosol. Lysophospholipase L2 (2-acylglycerophosphotidate, n-C18:0) (EC 3.1.1.5), encoded by ERR1022365.contigs.RAST.CDS.691. MetaNetX MNXR83225.
- 2-octadec-11-enoyl-sn-glycerol 3-phosphate + H2O → Glycerol 3-phosphate + 2 H+ + octadecenoate (n-C18:1) in the cytosol. Lysophospholipase L2 (2-acylglycerophosphotidate, n-C18:1) (EC 3.1.1.5), encoded by ERR1022365.contigs.RAST.CDS.691. MetaNetX MNXR69352.
- 2-Acyl-sn-glycero-3-phosphoethanolamine (n-C12:0) + H2O → laurate + sn-Glycero-3-phosphoethanolamine + H+ in the cytosol. Lysophospholipase L2 (2-acylglycerophosphoethanolamine, n-C12:0) (EC 3.1.1.5), encoded by ERR1022365.contigs.RAST.CDS.691. MetaNetX MNXR94217.
- 2-Acyl-sn-glycero-3-phosphoethanolamine (n-C14:0) + H2O → sn-Glycero-3-phosphoethanolamine + H+ + tetradecanoate (n-C14:0) in the cytosol. Lysophospholipase L2 (2-acylglycerophosphoethanolamine, n-C14:0) (EC 3.1.1.5), encoded by ERR1022365.contigs.RAST.CDS.691. MetaNetX MNXR3312.
- 2-Acyl-sn-glycero-3-phosphoethanolamine (n-C14:1) + H2O → sn-Glycero-3-phosphoethanolamine + H+ + tetradecenoate (n-C14:1) in the cytosol. Lysophospholipase L2 (2-acylglycerophosphoethanolamine, n-C14:1) (EC 3.1.1.5), encoded by ERR1022365.contigs.RAST.CDS.691. MetaNetX MNXR94218.
- 2-Acyl-sn-glycero-3-phosphoethanolamine (n-C16:0) + H2O → sn-Glycero-3-phosphoethanolamine + H+ + Hexadecanoate (n-C16:0) in the cytosol. Lysophospholipase L2 (2-acylglycerophosphoethanolamine, n-C16:0) (EC 3.1.1.5), encoded by ERR1022365.contigs.RAST.CDS.691. MetaNetX MNXR69370.
- 2-Acyl-sn-glycero-3-phosphoethanolamine (n-C16:1) + H2O → sn-Glycero-3-phosphoethanolamine + H+ + Hexadecenoate (n-C16:1) in the cytosol. Lysophospholipase L2 (2-acylglycerophosphoethanolamine, n-C16:1) (EC 3.1.1.5), encoded by ERR1022365.contigs.RAST.CDS.691. MetaNetX MNXR94219.
- 2-Acyl-sn-glycero-3-phosphoethanolamine (n-C18:0) + H2O → sn-Glycero-3-phosphoethanolamine + H+ + octadecanoate (n-C18:0) in the cytosol. Lysophospholipase L2 (2-acylglycerophosphoethanolamine, n-C18:0) (EC 3.1.1.5), encoded by ERR1022365.contigs.RAST.CDS.691. MetaNetX MNXR69371.
- 2-Acyl-sn-glycero-3-phosphoethanolamine (n-C18:1) + H2O → sn-Glycero-3-phosphoethanolamine + H+ + octadecenoate (n-C18:1) in the cytosol. Lysophospholipase L2 (2-acylglycerophosphoethanolamine, n-C18:1) (EC 3.1.1.5), encoded by ERR1022365.contigs.RAST.CDS.691. MetaNetX MNXR94220.
- 2-Acyl-sn-glycero-3-phosphoglycerol (n-C12:0) + H2O → laurate + Glycerophosphoglycerol + H+ in the cytosol. Lysophospholipase L2 (2-acylglycerophosphoglycerol, n-C12:0) (EC 3.1.1.5), encoded by ERR1022365.contigs.RAST.CDS.691. MetaNetX MNXR94221.
- 2-Acyl-sn-glycero-3-phosphoglycerol (n-C14:0) + H2O → Glycerophosphoglycerol + H+ + tetradecanoate (n-C14:0) in the cytosol. Lysophospholipase L2 (2-acylglycerophosphoglycerol, n-C14:0) (EC 3.1.1.5), encoded by ERR1022365.contigs.RAST.CDS.691. MetaNetX MNXR94222.
- 2-Acyl-sn-glycero-3-phosphoglycerol (n-C14:1) + H2O → Glycerophosphoglycerol + H+ + tetradecenoate (n-C14:1) in the cytosol. Lysophospholipase L2 (2-acylglycerophosphoglycerol, n-C14:1) (EC 3.1.1.5), encoded by ERR1022365.contigs.RAST.CDS.691. MetaNetX MNXR94223.
- 2-Acyl-sn-glycero-3-phosphoglycerol (n-C16:0) + H2O → Glycerophosphoglycerol + H+ + Hexadecanoate (n-C16:0) in the cytosol. Lysophospholipase L2 (2-acylglycerophosphoglycerol, n-C16:0) (EC 3.1.1.5), encoded by ERR1022365.contigs.RAST.CDS.691. MetaNetX MNXR94224.
- 2-Acyl-sn-glycero-3-phosphoglycerol (n-C16:1) + H2O → Glycerophosphoglycerol + H+ + Hexadecenoate (n-C16:1) in the cytosol. Lysophospholipase L2 (2-acylglycerophosphoglycerol, n-C16:1) (EC 3.1.1.5), encoded by ERR1022365.contigs.RAST.CDS.691. MetaNetX MNXR94225.
- 2-Acyl-sn-glycero-3-phosphoglycerol (n-C18:0) + H2O → Glycerophosphoglycerol + H+ + octadecanoate (n-C18:0) in the cytosol. Lysophospholipase L2 (2-acylglycerophosphoglycerol, n-C18:0) (EC 3.1.1.5), encoded by ERR1022365.contigs.RAST.CDS.691. MetaNetX MNXR94226.
- 2-Acyl-sn-glycero-3-phosphoglycerol (n-C18:1) + H2O → Glycerophosphoglycerol + H+ + octadecenoate (n-C18:1) in the cytosol. Lysophospholipase L2 (2-acylglycerophosphoglycerol, n-C18:1) (EC 3.1.1.5), encoded by ERR1022365.contigs.RAST.CDS.691. MetaNetX MNXR94227.